Organism: Caldalkalibacillus thermarum TA2.A1, genome GCF_019856495.1 (Bacilli); 5 of 12 orthologous groups of one pathway present.

- RlmH, 23S rRNA pseudoU1915 N3-methylase RlmH (COG1576; EC 2.1.1.177): HUR95_RS02215 (WP_007505347.1, 159 aa)
  pseudouridine(1915) in 23S rRNA + S-adenosyl-L-methionine = N(3)-methylpseudouridine(1915) in 23S rRNA + S-adenosyl-L-homocysteine + H(+)
- RlmN, 23S rRNA A2503 and tRNA A37 adenine C2-methylase RlmN (COG0820; EC 2.1.1.192): HUR95_RS03850 (WP_007503009.1, 355 aa)
  (1) adenosine(2503) in 23S rRNA + 2 reduced [2Fe-2S]-[ferredoxin] + 2 S-adenosyl-L-methionine = 2-methyladenosine(2503) in 23S rRNA + 5'-deoxyadenosine + L-methionine + 2 oxidized [2Fe-2S]-[ferredoxin] + S-adenosyl-L-homocysteine. (2) adenosine(37) in tRNA + 2 reduced [2Fe-2S]-[ferredoxin] + 2 S-adenosyl-L-methionine = 2-methyladenosine(37) in tRNA + 5'-deoxyadenosine + L-methionine + 2 oxidized [2Fe-2S]-[ferredoxin] + S-adenosyl-L-homocysteine
- RlhA, 23S rRNA C2501 and tRNA U34 5'-hydroxylation protein RlhA/YrrN/YrrO (COG0826): HUR95_RS16325 (WP_007504896.1, 416 aa), HUR95_RS16330 (WP_042685314.1, 308 aa)
- RluA, 23S rRNA- or tRNA-specific pseudouridine synthase RluA (COG0564; EC 5.4.99.28;EC 5.4.99.29): HUR95_RS07845 (WP_007503450.1, 299 aa), HUR95_RS12320 (WP_007505675.1, 302 aa)
  uridine(32) in tRNA = pseudouridine(32) in tRNA; uridine(746) in 23S rRNA = pseudouridine(746) in 23S rRNA
- MrnC, 23S rRNA maturation mini-RNase III (COG1939; EC 3.1.26.-): HUR95_RS03100 (WP_237700174.1, 141 aa)
Not found in this genome: RlmE (COG0293), RlmF (COG3129), RlmJ (COG2961), RlmK (COG1092), RlmL (COG0116), RlmM (COG2933), YhaM (COG3481)

Pathway or system: 23S rRNA modification.
